Siroheme biosynthesis in Ascidiaceihabitans donghaensis

Class: Porphyrin-containing compound metabolism. Proteins placed by automatic annotation (unreviewed entries).

Sub-pathway: sirohydrochlorin from precorrin-2
Step 1 of 1: precorrin-2 dehydrogenase (EC 1.3.1.76). Genes: cysG_1 (ASD8599_01490, A0A2R8BCH6), cysG_2 (ASD8599_01703, A0A2R8BD78)
  precorrin-2 + NAD(+) = sirohydrochlorin + NADH + 2 H(+) [RHEA:15613]

Not placed at a step:
Other members. Genes: sumT (ASD8599_03409, A0A2R8BHW4)
